Organism: Spirodela polyrhiza
Source: MapMan bin assignment (PLAZA 5.0)

Genes assigned to this bin (4):
Spipo11G0016200, Spipo22G0018900, Spipo29G0005300, Spipo3G0023300

MapMan bin: Protein homeostasis > protein quality control > Hsp60 chaperone system > Hsp60-co-chaperone (Hsp10)
Identifier: 19.1.7.3
Parent bin: Protein homeostasis > protein quality control > Hsp60 chaperone system
